RNA polymerase in Chitinimonas arctica R3-44

Genome GCF_007431345.1 (Betaproteobacteria); 9 of 16 orthologous groups present.

- RpoA, DNA-directed RNA polymerase, alpha subunit/40 kD subunit (COG0202): FNU76_RS08275 (WP_144277759.1, 326 aa)
- RpoB, DNA-directed RNA polymerase, beta subunit/140 kD subunit (COG0085): FNU76_RS08435 (WP_144277786.1, 1394 aa)
- RpoC, DNA-directed RNA polymerase, beta' subunit/160 kD subunit (COG0086): FNU76_RS08430 (WP_144277785.1, 1394 aa)
- RpoD, DNA-directed RNA polymerase, sigma subunit (sigma70/sigma32) (COG0568): FNU76_RS07745 (WP_144277660.1, 282 aa), FNU76_RS19420 (WP_144279728.1, 645 aa), FNU76_RS19525 (WP_144279748.1, 324 aa)
- RpoE, DNA-directed RNA polymerase specialized sigma subunit, sigma24 family (COG1595): FNU76_RS03775 (WP_144280568.1, 201 aa), FNU76_RS08750 (WP_308418628.1, 170 aa), FNU76_RS08800 (WP_223879272.1, 187 aa), FNU76_RS09565 (WP_223879280.1, 189 aa), FNU76_RS14110 (WP_144278791.1, 190 aa)
- RpoN, DNA-directed RNA polymerase specialized sigma subunit, sigma54 homolog (COG1508): FNU76_RS08545 (WP_144277802.1, 486 aa), FNU76_RS14955 (WP_223879035.1, 392 aa)
- RpoZ, DNA-directed RNA polymerase, subunit K/omega (COG1758): FNU76_RS09325 (WP_144277949.1, 69 aa)
- FliA, DNA-directed RNA polymerase specialized sigma subunit (COG1191): FNU76_RS17945 (WP_144279462.1, 248 aa)
- RPC10, DNA-directed RNA polymerase, subunit RPC12/RpoP, contains C4-type Zn-finger (COG1996): FNU76_RS14125 (WP_144278794.1, 361 aa)
Not found in this genome: RpoE (COG3343), RpoEps (COG5503), RpoF (COG1460), RPB5 (COG2012), RPB7 (COG1095), RPB9 (COG1594), RPB11 (COG1761)
